# Glycerolipid metabolism - Eubacterium siraeum V10Sc8a
KEGG pathway esr00561
Organism: Eubacterium siraeum V10Sc8a (Prokaryotes > Bacteria > Clostridia > unclassified Oscillospiraceae)
Derived from the reference map by orthology, which does not show that the pathway is active here.
Class: Metabolism > Lipid metabolism

Reactions:
  1-Acyl-sn-glycerol 3-phosphate => Phosphatidate. Phosphatidate + CoA <=> 1-Acyl-sn-glycerol 3-phosphate + Acyl-CoA (R02241, EC 2.3.1.51). Catalysed by 1-acyl-sn-glycerol-3-phosphate acyltransferase: ES1_07680.
  Acyl phosphate + sn-Glycerol 3-phosphate => 1-Acyl-sn-glycerol 3-phosphate. Acyl phosphate + sn-Glycerol 3-phosphate <=> 1-Acyl-sn-glycerol 3-phosphate + Orthophosphate (R12241, EC 2.3.1.275). Catalysed by acyl phosphate:glycerol-3-phosphate acyltransferase: ES1_12160, ES1_14400.
  Digalactosyl-diacylglycerol => 1,2-Diacyl-3-beta-D-galactosyl-sn-glycerol. Digalactosyl-diacylglycerol + H2O <=> 1,2-Diacyl-3-beta-D-galactosyl-sn-glycerol + D-Galactose (R04470, EC 3.2.1.22). Catalysed by alpha-galactosidase: ES1_05550, ES1_05860, ES1_16690.
  1,2-Diacyl-3-alpha-D-glucosyl-sn-glycerol => alpha-Kojibiosyldiacylglycerol. UDP-glucose + 1,2-Diacyl-3-alpha-D-glucosyl-sn-glycerol <=> UDP + alpha-Kojibiosyldiacylglycerol (R05164, EC 2.4.1.208). Catalysed by 1,2-diacylglycerol-3-alpha-glucose alpha-1,2-glucosyltransferase: ES1_03710.
  Glycerol <=> Glycerone. Glycerol + NAD+ <=> Glycerone + NADH + H+ (R01034, EC 1.1.1.6). Catalysed by glycerol dehydrogenase: ES1_01440.
  Acyl-[acyl-carrier protein] => Acyl phosphate. Acyl-[acyl-carrier protein] + Orthophosphate <=> Acyl phosphate + Acyl-carrier protein (R12240, EC 2.3.1.274). Catalysed by phosphate acyltransferase: ES1_11990.
